Protein homeostasis > protein quality control > ER Quality Control (ERQC) machinery > calnexin/calreticulin chaperone system
Beta vulgaris subsp. vulgaris, MapMan bin assignment (MapMan store resource 534)

Identifier: 19.1.1.1
Parent bin: Protein homeostasis > protein quality control > ER Quality Control (ERQC) machinery
Child terms with annotated genes: Protein homeostasis > protein quality control > ER Quality Control (ERQC) machinery > calnexin/calreticulin chaperone system > CNX-CRT cycle (4); Protein homeostasis > protein quality control > ER Quality Control (ERQC) machinery > calnexin/calreticulin chaperone system > UDP-glucose glycoprotein glucosyltransferase (UGGT) (1); Protein homeostasis > protein quality control > ER Quality Control (ERQC) machinery > calnexin/calreticulin chaperone system > alpha-1,2 mannosidase (MNS) (1); Protein homeostasis > protein quality control > ER Quality Control (ERQC) machinery > calnexin/calreticulin chaperone system > alpha-1,2 exomannosidase (MNL) (2)

Protein homeostasis > protein quality control > ER Quality Control (ERQC) machinery > calnexin/calreticulin chaperone system > CNX-CRT cycle (4):
bv3_057780_xsus, bv4_076780_nxng, bv4_074880_rnnt, bv5_126880_qzmh

Protein homeostasis > protein quality control > ER Quality Control (ERQC) machinery > calnexin/calreticulin chaperone system > UDP-glucose glycoprotein glucosyltransferase (UGGT) (1):
bv_003480_dwsd

Protein homeostasis > protein quality control > ER Quality Control (ERQC) machinery > calnexin/calreticulin chaperone system > alpha-1,2 mannosidase (MNS) (1):
bv_003750_fxhy

Protein homeostasis > protein quality control > ER Quality Control (ERQC) machinery > calnexin/calreticulin chaperone system > alpha-1,2 exomannosidase (MNL) (2):
bv3_068450_rxhu bv5_116320_fnoc
